A KEGG organism pathway
Organism: Calonectris borealis (Cory's shearwater) (Eukaryotes > Animals > Birds > other Neoaves)
Projected from a reference pathway through KEGG orthologs, so not all of it need apply to this organism.
Only part of this genome's gene assignments is listed here.

## Genes
* DCTN1 (142081575): dynactin 1 [K04648]
* 142086875: actin beta/gamma 1 [K05692]
* ACTB (142089195): actin, cytoplasmic 1 [K05692]
* ACTG1 (142090889): actin, cytoplasmic 2 [K05692]
* MYL1 (142083783): myosin light chain 1 [K05738]
* 142083523: tubulin alpha-5 chain [K07374]
* TUBB (142074172): tubulin beta [K07375]
* TUBB6 (142078880): tubulin beta [K07375]
* 142079068: tubulin beta [K07375]
* 142079069: tubulin beta [K07375]
* TUBB3 (142087296): tubulin beta [K07375]
* TUBB1 (142089756): tubulin beta [K07375]
* TUBB4B (142091357): tubulin beta [K07375]
* MYO3A (142079559): (RefSeq) myosin-IIIa [K08834; EC 2.7.11.1]
* MYO3B (142083584): (RefSeq) myosin-IIIb [K08834; EC 2.7.11.1]
* TPM3 (142073551): tropomyosin 3 [K09290]
* MYL2 (142089963): myosin regulatory light chain 2, ventricular/cardiac muscle isoform [K10351]
* MYH9 (142084993): myosin heavy chain 9/10/11/14 [K10352]
* MYH11 (142089078): myosin heavy chain 9/10/11/14 [K10352]
* MYH10 (142091042): myosin heavy chain 9/10/11/14 [K10352]
* ACTA1 (142080635): actin, alpha skeletal muscle [K10354]
* ACTRT3 (142085640): actin, other eukaryote [K10355]
* MYO1A (142073630): myosin I [K10356]
* MYO1G (142079704): myosin I [K10356]
* MYO1B (142083853): myosin I [K10356]
* MYO1E (142086766): myosin I [K10356]
* MYO1H (142090127): myosin I [K10356]
* MYO1C (142090609): myosin I [K10356]
* MYO1D (142091823): myosin I [K10356]
* MYO1F (142093875): myosin I [K10356]
* 142074995: unconventional myosin-Vb-like [K10357]
* MYO6 (142080252): myosin VI [K10358]
* MYO7A (142077925): myosin VIIa [K10359]
* MYO9A (142086897): myosin IX [K10360]
* MYO9B (142093719): myosin IX [K10360]
* MYO15A (142089005): myosin XV [K10361]
* MYO15B (142091205): myosin XV [K10361]
* MYO18B (142090117): myosin XVIII [K10362]
* MYO18A (142090560): myosin XVIII [K10362]
* CAPZA2 (142080971): F-actin-capping protein subunit alpha [K10364]
* CAPZA3 (142088492): F-actin-capping protein subunit alpha [K10364]
* CAPZA1 (142093177): F-actin-capping protein subunit alpha [K10364]
* CAPZB (142092482): F-actin-capping protein subunit beta [K10365]
* TNNI1 (142093089): troponin I, slow skeletal muscle [K10371]
* 142074312: troponin T, slow skeletal muscle [K10372]
* TPM1 (142086806): tropomyosin 1 [K10373]
* 142074660: tropomyosin 2 [K10374]
* TPM2 (142075557): tropomyosin 2 [K10374]
* TPM4 (142093782): tropomyosin 4 [K10375]
* TUBG1 (142092016): tubulin gamma [K10389]
* TUBD1 (142090489): tubulin delta [K10390]
* TUBE1 (142080390): tubulin epsilon [K10391]
* KIF1A (142085649): kinesin family member 1 [K10392]
* KIF1B (142092427): kinesin family member 1 [K10392]
* 142074998: kinesin family member 2/24 [K10393]
* 142075120: kinesin family member 2/24 [K10393]
* KIF24 (142075188): kinesin family member 2/24 [K10393]
* KIF2A (142075531): kinesin family member 2/24 [K10393]
* KIF2C (142084854): kinesin family member 2/24 [K10393]
* KIF2B (142091161): kinesin family member 2/24 [K10393]
* KIF3A (142088801): kinesin family member 3A [K10394]
* KIF4A (142087573): kinesin family member 4 [K10395]
* KIF5A (142073794): (RefSeq) kinesin heavy chain [K10396; EC 5.6.1.3]
* KIF5B (142079591): (RefSeq) kinesin-1 heavy chain [K10396; EC 5.6.1.3]
* KIF5C (142083364): (RefSeq) kinesin heavy chain [K10396; EC 5.6.1.3]
* KIF9 (142079699): kinesin family member 6/9 [K10397]
* KIF6 (142081234): kinesin family member 6/9 [K10397]
* KIF11 (142084277): kinesin family member 11 [K10398]
* KIF12 (142090589): kinesin family member 12 [K10399]
* KIF15 (142079274): kinesin family member 15 [K10400]
* KIF18A (142088196): kinesin family member 18A [K10401]
* 142078764: kinesin family member 20 [K10402]
* KIF20B (142084255): kinesin family member 20 [K10402]
* KIF20A (142088736): kinesin family member 20 [K10402]
* KIF26B (142080709): kinesin family member 26 [K10404]
* KIF26A (142082686): kinesin family member 26 [K10404]
* KIFC1 (142074121): (RefSeq) LOW QUALITY PROTEIN: kinesin-like protein KIFC1 [K10405; EC 5.6.1.4]
* KIFC3 (142087054): kinesin family member C2/C3 [K10406]
* KLC4 (142081028): kinesin light chain [K10407]
* KLC1 (142082691): kinesin light chain [K10407]
* DNAH11 (142078397): dynein axonemal heavy chain [K10408]
* 142078944: dynein axonemal heavy chain [K10408]
* DNAH5 (142079018): dynein axonemal heavy chain [K10408]
* DNAH8 (142080790): dynein axonemal heavy chain [K10408]
* DNAH7 (142083737): dynein axonemal heavy chain [K10408]
* DNAH12 (142086233): dynein axonemal heavy chain [K10408]
* DNAH1 (142086266): dynein axonemal heavy chain [K10408]
* DNAH3 (142089461): dynein axonemal heavy chain [K10408]
* DNAH10 (142090237): dynein axonemal heavy chain [K10408]
* DNAH17 (142090859): dynein axonemal heavy chain [K10408]
* DNAH9 (142091040): dynein axonemal heavy chain [K10408]
* DNAI1 (142075192): dynein axonemal intermediate chain 1 [K10409]
* DNAL4 (142084446): dynein axonemal light chain 4 [K10412]
* DYNC1H1 (142082718): dynein cytoplasmic 1 heavy chain [K10413]
* DYNC2H1 (142077843): dynein cytoplasmic 2 heavy chain [K10414]
* DYNC1I1 (142079466): dynein cytoplasmic 1 intermediate chain [K10415]
* DYNC1I2 (142083593): dynein cytoplasmic 1 intermediate chain [K10415]
* DYNC2LI1 (142080835): dynein cytoplasmic 2 light intermediate chain [K10417]
* 142090066: dynein light chain 1, cytoplasmic-like [K10418]
* DYNLRB2 (142087259): dynein light chain roadblock-type [K10419]
* DYNLRB1 (142089603): dynein light chain roadblock-type [K10419]
* DYNLT1 (142080517): dynein light chain Tctex-type 1/3 [K10420]
* DYNLT3 (142093287): dynein light chain Tctex-type 1/3 [K10420]
* 142074672: dynactin 3 [K10425]
* DCTN3 (142075856): dynactin 3 [K10425]
* DCTN4 (142088905): dynactin 4 [K10426]
* DCTN5 (142089470): dynactin 5 [K10427]
* DCTN6 (142082280): dynactin 6 [K10428]
* DNAI2 (142090896): dynein axonemal intermediate chain 2 [K11143]
* CENPE (142082068): centromeric protein E [K11498]
* TNNC2 (142089886): troponin C, skeletal muscle [K12042]
* TNNI2 (142088066): troponin I, fast skeletal muscle [K12043]
* TNNT2 (142093362): troponin T, cardiac muscle [K12045]
* TNNT3 (142088071): troponin T, fast skeletal muscle [K12046]
* ACTC1 (142083280): actin, alpha cardiac muscle [K12314]
* 142088234: actin, alpha cardiac muscle [K12314]
* 142093636: actin, gamma-enteric smooth muscle [K12315]
* MYO10 (142078372): myosin X [K12559]
* 142083536: myosin X [K12559]
* MYL3 (142078357): myosin light chain 3 [K12749]
* 142091858: myosin light chain 4 [K12750]
* MYL6 (142073665): myosin light chain 6 [K12751]
* MYL7 (142093634): myosin regulatory light chain 2, atrial isoform [K12754]
* MYL9 (142089582): myosin regulatory light polypeptide 9 [K12755]
* MYL10 (142090755): myosin regulatory light chain 10 [K12756]
* 142078849: myosin regulatory light chain 12 [K12757]
* 142078851: myosin regulatory light chain 12 [K12757]
* STARD9 (142083036): StAR-related lipid transfer protein 9 [K16491]
* 142074831: protein HOOK3 [K16536]
* HOOK3 (142075578): protein HOOK3 [K16536]
* ACTR1A (142084348): centractin [K16575]
* ACTR10 (142082625): actin-related protein 10 [K16576]
* BICDL1 (142089955): BICD family-like cargo adapter [K16756]
* KIF23 (142086556): kinesin family member 23 [K17387]
* MYO16 (142075690): myosin XVI [K17481]
* 142074561: myosin-6-like [K17751]
* KIF13A (142079131): kinesin family member 13 [K17914]
* KIF13B (142080034): kinesin family member 13 [K17914]
* KIF14 (142085031): kinesin family member 14 [K17915]
* KIF16B (142081109): kinesin family member 16B [K17916]
* KIF25 (142080605): kinesin family member 25 [K18627]
* KIF7 (142086649): kinesin family member 7 [K18806]
* KIF3B (142089856): kinesin family member 3B [K20196]
* KIF3C (142079999): kinesin family member 3C [K20197]
* 142085749: myosin VIIb [K21868]
* KIF21A (142080450): kinesin family member 21 [K24185]
* KIF21B (142093372): kinesin family member 21 [K24185]
* KIF27 (142075783): kinesin family member 27 [K24186]
* 142091032: myosin heavy chain, skeletal muscle, adult-like [K24220]
* DNAI3 (142084918): dynein axonemal intermediate chain 3 [K24722]
* DNAI4 (142084697): dynein axonemal intermediate chain 4 [K24723]
* KIFAP3 (142085113): kinesin-associated protein 3 [K25388]
* DYNLT2 (142080613): dynein light chain Tctex-type 2 [K25419]
* DYNLT4 (142085255): dynein light chain Tctex-type 4 [K25420]
* DYNLT5 (142084696): dynein light chain Tctex-type 5 [K25421]
* MYO19 (142090463): myosin XIX [K25838]
* KIF18B (142091813): kinesin family member 18B [K26156]
* KIF19 (142091189): kinesin family member 19 [K26157]

The pathway described above: Motor proteins - Calonectris borealis (Cory's shearwater)
KEGG pathway cbor04814
Class: Cellular Processes > Cell motility
